GDP-alpha-D-mannose biosynthesis in Imhoffiella purpurea

Class: Nucleotide-sugar biosynthesis. Proteins placed by automatic annotation (unreviewed entries).

Sub-pathway: GDP-alpha-D-mannose from alpha-D-mannose 1-phosphate (GTP route)
Step 1 of 1: mannose-1-phosphate guanylyltransferase (EC 2.7.7.13). Genes: D779_0694 (W9VG25)
  alpha-D-mannose 1-phosphate + GTP + H(+) = GDP-alpha-D-mannose + diphosphate [RHEA:15229]
